Organism: Spirodela polyrhiza
Source: MapMan bin assignment (MapMan store resource 545)

Kinase (1):
spipo12g0062800

MapMan bin: Carbohydrate metabolism > nucleotide sugar biosynthesis > UDP-L-arabinose biosynthesis > salvage biosynthesis
Identifier: 3.13.7.2
Parent bin: Carbohydrate metabolism > nucleotide sugar biosynthesis > UDP-L-arabinose biosynthesis
Child terms with annotated genes: Carbohydrate metabolism > nucleotide sugar biosynthesis > UDP-L-arabinose biosynthesis > salvage biosynthesis > L-arabinose kinase (1)
